Organism: Miscanthus sinensis
Source: MapMan bin assignment (PLAZA 5.0)

Class-I activities (27):
Misin02G515800, Misin05G179900, Misin06G050700, Misin07G088200, Misin07G331700, Misin08G084500, Misin09G071500, Misin10G061700, Misin11G018800, Misin11G034800, Misin12G068600, Misin13G084100, Misin13G089000, Misin15G173000, Misin16G039000, Misin16G148800, Misin16G156200, Misin17G000100, Misin17G030000, Misin17G149000, Misin17G156800, Misin18G168900, Misin19G166400, MisinT068400, MisinT169300,
MisinT196500, MisinT474700

Class-II (7):
Misin05G319600 Misin16G156200 Misin03G006400 MisinT250100 Misin17G156800 Misin03G300400 Misin06G313000

Class-III (4):
Misin07G094700 Misin08G077500 Misin18G176700 Misin19G162200

MapMan bin: Chromatin organisation > post-translational histone modification > histone deacetylation > HD1 histone deacetylase family
Identifier: 12.3.2.1
Parent bin: Chromatin organisation > post-translational histone modification > histone deacetylation
Child terms with annotated genes: Chromatin organisation > post-translational histone modification > histone deacetylation > HD1 histone deacetylase family > class-I histone deacetylase activities (27); Chromatin organisation > post-translational histone modification > histone deacetylation > HD1 histone deacetylase family > class-II histone deacetylase (7); Chromatin organisation > post-translational histone modification > histone deacetylation > HD1 histone deacetylase family > class-III histone deacetylase (4)
